Polypeptide chain elongation in Neisseria musculi

Class: Protein biosynthesis. Proteins placed by automatic annotation (unreviewed entries).

Other members. Genes: efp (H7A79_1066, A0A7H1MBF6)
